Organism: Mycoplasmopsis columboralis. Proteins placed by automatic annotation (unreviewed entries).

Member: phosphopentomutase (EC 5.4.2.7). Genes: deoB (NCTC10179_00662, A0A449B7B3)
  alpha-D-ribose 1-phosphate = D-ribose 5-phosphate [RHEA:18793]
  2-deoxy-alpha-D-ribose 1-phosphate = 2-deoxy-D-ribose 5-phosphate [RHEA:27658]

Pathway: 5-phospho-alpha-D-ribose 1-diphosphate biosynthesis (metabolic intermediate biosynthesis) in Mycoplasmopsis columboralis.
